Corynebacterium-Pseudopelargi (paromita98/RECONSTRUCTION-OF-GENOME-SCALE-METABOLIC-MODEL): inosine-5'-phosphate biosynthesis I
Organism: Corynebacterium pseudopelargi
9 reactions and 2 genes.

1. N6-(1,2-dicarboxyethyl)AMP AMP-lyase (fumarate-forming) (rxn00800_c0), EC 4.3.2.2
   Adenylosuccinate ⇌ AMP + Fumarate  (cytosol)

2. 1-(5'-Phosphoribosyl)-5-amino-4-(N-succinocarboxamide)-imidazole AMP-lyase (rxn03136_c0), EC 4.3.2.2
   SAICAR ⇌ H+ + Fumarate + AICAR  (cytosol)

3. 10-Formyltetrahydrofolate:5'-phosphoribosyl-5-amino-4-imidazolecarboxamide formyltransferase (rxn03137_c0), EC 2.1.2.3
   10-Formyltetrahydrofolate + AICAR ⇌ Tetrahydrofolate + FAICAR  (cytosol)
   Genes: NZ_CP033898_1_1655920_1654352

4. IMP 1,2-hydrolase (decyclizing) (rxn00832_c0), EC 3.5.4.10
   H2O + IMP ⇌ FAICAR  (cytosol)
   Genes: NZ_CP033898_1_1655920_1654352

5. 5-amino-1-(5-phospho-D-ribosyl)imidazole:carbon-dioxide ligase (ADP-forming) (rxn05114_c0), EC 6.3.4.18
   ATP + H2CO3 + AIR → Phosphate + H+ + ADP + 5-phosphoribosyl-5-carboxyaminoimidazole  (cytosol)

6. 5-carboxyamino-1-(5-phospho-D-ribosyl)imidazole carboxymutase (rxn05115_c0), EC 5.4.99.18
   5-phosphoribosyl-5-carboxyaminoimidazole ⇌ 5'-Phosphoribosyl-4-carboxy-5-aminoimidazole  (cytosol)

7. 1-(5-Phosphoribosyl)-5-amino-4-carboxyimidazole:L-aspartate ligase (ADP-forming) (rxn03147_c0), EC 6.3.2.6
   ATP + L-Aspartate + 5'-Phosphoribosyl-4-carboxy-5-aminoimidazole → Phosphate + H+ + ADP + SAICAR  (cytosol)
   Genes: NZ_CP033898_1_403419_404309

8. NCAIR synthetase and NCAIR mutase (rxn05229_c0), EC 6.3.4.18
   ATP + H2CO3 + AIR → Phosphate + H+ + ADP + 5'-Phosphoribosyl-4-carboxy-5-aminoimidazole  (cytosol)

9. phosphoribosylaminoimidazole carboxylase (ATP-dependent) (rxn10053_c0), EC 6.3.4.18
   H2O + CO2 + ATP + AIR → Phosphate + 2 H+ + ADP + 5'-Phosphoribosyl-4-carboxy-5-aminoimidazole  (cytosol)

Genes: NZ_CP033898_1_1655920_1654352, NZ_CP033898_1_403419_404309